RNA biosynthesis > RNA polymerase II-dependent transcription > transcription co-activation > TFIId complex > component SPT3/TAF13
Solanum lycopersicum, MapMan bin assignment (MapMan store resource 539)

Identifier: 15.3.4.2.8
Parent bin: RNA biosynthesis > RNA polymerase II-dependent transcription > transcription co-activation > TFIId complex

Genes assigned to this bin (3):
- LOC101248069 (transcription initiation factor TFIID subunit 13)
- LOC101247489 (transcription initiation factor TFIID subunit 13)
- Solyc06g036200
